methylerythritol phosphate pathway II

Organism: Saccharum spontaneum
Source: WildsugarcaneCyc enzyme list, placed on PMN pathways by enzyme name (computationally predicted pathway/genome database)

Identifier: PWY-7560
Synonyms: nonmevalonate isopentenyl diphosphate biosynthesis; methylerythritol phosphate degradation; MEP degradation; deoxyxylulose phosphate pathway; DOXP pathway; Rohmer pathway; isopentenyl diphosphate biosynthesis -- mevalonate-independent; nonmevalonate isoprenoid pathway; MEP pathway
Pathway class: Methylerythritol Phosphate Pathways
Linked pathways: pyruvate -> Glycolysis; D-glyceraldehyde 3-phosphate -> Glycolysis; 3-methylbut-3-en-1-yl diphosphate -> geranyl diphosphate biosynthesis -> Polyprenyl Biosynthesis
Evidence in the reference record: computational

Summary (from the reference record of this pathway):
General Background The biosynthesis of isopentenyl diphosphate (IPP) can occur via two distinct routes: the mevalonate pathway I (MVA pathway) and the methylerythritol phosphate pathway I (MEP pathway, this pathway) [PMID 11078528]. In the former, IPP is synthesized from the condensation of three acetyl-CoA molecules; in the MEP pathway IPP is synthesized via the condensation of pyruvate and D-glyceraldehyde 3-phosphate. For many years, the MVA pathway was considered to be the sole source of IPP in all living organisms. However, several inconsistencies led to the discovery of the MEP pathway in bacteria and plants. In plants the MVA pathway is located in the cytosol whilst the MEP pathway is found in plastids. The MEP pathway is present in most eubacteria, unicellular green algae, the chloroplasts of phototrophic organisms and some unicellular eukaryotes related to photosynthetic phyla, such as the Plasmodium parasites [PMID 15473867]. About This Pathway Isopentenyl diphosphate (IPP) and its isomer dimethylallyl diphosphate (DMAPP) are the fundamental units in isoprenoid biosynthesis. Both are produced from D-glyceraldehyde 3-phosphate and pyruvate via this pathway. D-glyceraldehyde-3-phosphate and pyruvate are initially combined to yield 1-deoxy-D-xylulose 5-phosphate (DOXP). DOXP is then rearranged and reduced to generate the pathway's namesake compound, 2-C-methyl-D-erythritol 4-phosphate (MEP). Interestingly, two rather different enzymes, that share no sequence homology, are able to catalyze this reaction - the DXR enzymes, and the DRL (DXR-like) enzymes [PMID 20660776]. In the third reaction MEP is converted into 4-(cytidine 5'-diphospho)-2-C-methyl-D-erythritol, which is subsequently phosphorylated at the 2 position hydroxy group, yielding 2-phospho-4-(cytidine 5'-diphospho)-2-C-methyl-D-erythritol. This product is then converted into 2-C-methyl-D-erythritol-2,4-cyclodiphosphate. Subsequently, it is reduced to generate 1-hydroxy-2-methyl-2-(E)-butenyl 4-diphosphate [PMID 12198182]. This diphosphate compound is converted by a single enzyme into a 5-6:1 ratio of IPP and DMAPP in the final step. In Escherichia coli this ratio is subsequently adjusted to 3:7 by isopentenyl diphosphate isomerase. IPP and DMAPP serve as the basic building blocks of polyisoprenoid biosynthesis. The difference between this pathway variant and the bacterial variant described in methylerythritol phosphate pathway I is the conversion of 1-hydroxy-2-methyl-2-(E)-butenyl 4-diphosphate to 2-C-methyl-D-erythritol-2,4-cyclodiphosphate. In this variant, that enzyme utilizes ferredoxin as the electron donor (EC 1.17.7.1, (E)-4-hydroxy-3-methylbut-2-enyl-diphosphate synthase (ferredoxin)), while in the other variant the enzyme utilizes flavodoxin (EC-1.17.7.b). This pathway, which is not present in humans, is involved in production of phosphate-containing antigens recognized by γ-δ T lymphocytes [PMID 11675382].

Reactions in order:
1. H+ + pyruvate + D-glyceraldehyde 3-phosphate => 1-deoxy-D-xylulose 5-phosphate + CO2 (EC 2.2.1.7; DXS-RXN)
   enzyme: 1-deoxy-D-xylulose-5-phosphate synthase, encoded by SSPON.02G0023070-1A, SSPON.07G0023820-1B, SSPON.07G0023820-2C, SSPON.07G0008160-3D, SSPON.02G0023070-2B, SSPON.08G0015440-1A, SSPON.08G0015440-2D
2. 1-deoxy-D-xylulose 5-phosphate + NADPH + H+ => 2-C-methyl-D-erythritol 4-phosphate + NADP+ (EC 1.1.1.267; DXPREDISOM-RXN)
   enzyme: 1-deoxy-D-xylulose 5-phosphate reductoisomerase, encoded by SSPON.03G0018420-1A, SSPON.02G0023070-1A, SSPON.02G0023070-2B, SSPON.03G0018420-2C, SSPON.03G0018420-3D
3. H+ + 2-C-methyl-D-erythritol 4-phosphate + CTP => 4-(cytidine 5'-diphospho)-2-C-methyl-D-erythritol + diphosphate (EC 2.7.7.60; 2.7.7.60-RXN)
   enzyme: 2-C-methyl-D-erythritol 4-phosphate cytidylyltransferase, encoded by SSPON.07G0032580-1C
4. 4-(cytidine 5'-diphospho)-2-C-methyl-D-erythritol + ATP => H+ + 2-phospho-4-(cytidine 5'-diphospho)-2-C-methyl-D-erythritol + ADP (EC 2.7.1.148; 2.7.1.148-RXN)
   enzyme: 4-(cytidine 5'-diphospho)-2-C-methyl-D-erythritol kinase, encoded by SSPON.03G0045380-1D
5. 2-phospho-4-(cytidine 5'-diphospho)-2-C-methyl-D-erythritol => 2-C-methyl-D-erythritol-2,4-cyclodiphosphate + CMP (EC 4.6.1.12; RXN0-302)
   enzyme: 2-C-methyl-D-erythritol 2,4-cyclodiphosphate synthase, encoded by SSPON.04G0023590-2D, SSPON.04G0006270-1A, SSPON.04G0023590-1B
6. 2-C-methyl-D-erythritol-2,4-cyclodiphosphate + 2 reduced ferredoxin [iron-sulfur] cluster + H+ => (E)-4-hydroxy-3-methylbut-2-en-1-yl diphosphate + 2 oxidized ferredoxin [iron-sulfur] cluster + H2O (EC 1.17.7.1; RXN0-882)
   enzyme: 4-hydroxy-3-methylbut-2-en-1-yl diphosphate synthase, encoded by SSPON.04G0008730-3C, SSPON.04G0008730-4D, SSPON.04G0008730-1A, SSPON.04G0008730-2B
7. (E)-4-hydroxy-3-methylbut-2-en-1-yl diphosphate + 2 reduced ferredoxin [iron-sulfur] cluster + 2 H+ => 3-methylbut-3-en-1-yl diphosphate + 2 oxidized ferredoxin [iron-sulfur] cluster + H2O (EC 1.17.7.4; ISPH2-RXN)
   enzyme: isopentenyl-diphosphate:NAD(P)+ oxidoreductase, encoded by SSPON.01G0046630-2D, SSPON.01G0061240-1D, SSPON.01G0061250-1D, SSPON.01G0046630-1B, SSPON.01G0030460-2B
8. 3-methylbut-3-en-1-yl diphosphate <=> prenyl diphosphate (EC 5.3.3.2; IPPISOM-RXN)
   enzyme: isopentenyl-diphosphate Delta-isomerase, encoded by SSPON.02G0006000-1A, SSPON.07G0007940-1A, SSPON.07G0007940-2B, SSPON.07G0007940-3C, SSPON.07G0007940-4D, SSPON.02G0006000-2C, SSPON.02G0006000-3D, SSPON.04G0001760-2C
9. (E)-4-hydroxy-3-methylbut-2-en-1-yl diphosphate + 2 reduced ferredoxin [iron-sulfur] cluster + 2 H+ => prenyl diphosphate + 2 oxidized ferredoxin [iron-sulfur] cluster + H2O (EC 1.17.7.4; RXN0-884)
   enzyme: dimethylallyl-diphosphate:NAD(P)+ oxidoreductase, encoded by SSPON.01G0046630-2D, SSPON.01G0061240-1D, SSPON.01G0061250-1D, SSPON.01G0046630-1B, SSPON.01G0030460-2B
   follows step 6

Genes (32): SSPON.02G0023070-1A, SSPON.07G0023820-1B, SSPON.07G0023820-2C, SSPON.07G0008160-3D, SSPON.02G0023070-2B, SSPON.08G0015440-1A, SSPON.08G0015440-2D, SSPON.03G0018420-1A, SSPON.03G0018420-2C, SSPON.03G0018420-3D, SSPON.07G0032580-1C, SSPON.03G0045380-1D, SSPON.04G0023590-2D, SSPON.04G0006270-1A, SSPON.04G0023590-1B, SSPON.04G0008730-3C, SSPON.04G0008730-4D, SSPON.04G0008730-1A, SSPON.04G0008730-2B, SSPON.01G0046630-2D, SSPON.01G0061240-1D, SSPON.01G0061250-1D, SSPON.01G0046630-1B, SSPON.01G0030460-2B, SSPON.02G0006000-1A, SSPON.07G0007940-1A, SSPON.07G0007940-2B, SSPON.07G0007940-3C, SSPON.07G0007940-4D, SSPON.02G0006000-2C, SSPON.02G0006000-3D, SSPON.04G0001760-2C
